A KEGG organism pathway
Organism: Cellulophaga omnivescoria (Prokaryotes > Bacteria > Bacteroidota > Cellulophaga)
Derived from the reference map by orthology, which does not show that the pathway is active here.
Only part of this genome's gene assignments is listed here.

Reactions:
Selenate => Adenylyl selenate. ATP + Selenate <=> Diphosphate + Adenylyl selenate (R04929, EC 2.7.7.4). Catalysed by sulfate adenylyltransferase subunit 2: cysD (PBN93_09785).
L-Selenocystathionine => Selenohomocysteine. L-Selenocystathionine + H2O <=> Selenohomocysteine + Ammonia + Pyruvate (R04941, EC 4.4.1.13). Catalysed by cysteine-S-conjugate beta-lyase: PBN93_05255, PBN93_15650.
Selenohomocysteine => L-Selenomethionine. Selenohomocysteine + 5-Methyltetrahydropteroyltri-L-glutamate <=> L-Selenomethionine + Tetrahydropteroyltri-L-glutamate (R09365, EC 2.1.1.13, 2.1.1.14). Catalysed by 5-methyltetrahydrofolate--homocysteine methyltransferase: PBN93_09815, metH (PBN93_09820); 5-methyltetrahydropteroyltriglutamate--homocysteine methyltransferase: metE (PBN93_09490).
L-Selenomethionine => Methaneselenol. L-Selenomethionine + H2O <=> Methaneselenol + Ammonia + 2-Oxobutanoate (R04770, EC 4.4.1.11). Catalysed by methionine-gamma-lyase: PBN93_15155.
L-Selenomethionine => Selenomethionyl-tRNA(Met). ATP + L-Selenomethionine + tRNA(Met) <=> AMP + Diphosphate + Selenomethionyl-tRNA(Met) (R04773, EC 6.1.1.10). Catalysed by methionyl-tRNA synthetase: metG (PBN93_08530).

This pathway is Selenocompound metabolism - Cellulophaga omnivescoria.
KEGG pathway comn00450
Class: Metabolism > Metabolism of other amino acids
